Path2Models BMID000000142533: Aflatoxin biosynthesis
Organism: Gloeocapsa sp. PCC 7428
1 reaction and 4 genes.
The model assigns no subsystems; reactions are grouped by the KEGG pathway of their KEGG reaction, so a group may be only a fragment of its pathway. Arrows are two-way because the pipeline did not curate directions.

- H(+) + malonyl-CoA(5-) + ADP + phosphate <=> acetyl-CoA(4-) + ATP + bicarbonate in the intracellular. Acetyl-CoA:carbon-dioxide ligase (ADP-forming) (EC 6.4.1.2), encoded by Glo7428_0152 or Glo7428_0598 or Glo7428_1859 or Glo7428_2648.

Genes: Glo7428_0152, Glo7428_0598, Glo7428_1859, Glo7428_2648